Benzoate degradation - Marinagarivorans cellulosilyticus
KEGG pathway marq00362
Organism: Marinagarivorans cellulosilyticus (Prokaryotes > Bacteria > other Gammaproteobacteria > Marinagarivorans)
Genes are placed on KEGG's reference pathway by orthology. The organism may not use every step.
Only part of this genome's gene assignments is listed here.
Class: Metabolism > Xenobiotics biodegradation and metabolism

Reactions:
4-Hydroxy-2-oxopentanoate => Acetaldehyde + Pyruvate. Acetaldehyde + Pyruvate <=> 4-Hydroxy-2-oxopentanoate (R00750, EC 4.1.3.39). Catalysed by 4-hydroxy 2-oxovalerate aldolase: MARGE09_P3482.
3-Oxoadipyl-CoA => Succinyl-CoA + Acetyl-CoA. Succinyl-CoA + Acetyl-CoA <=> CoA + 3-Oxoadipyl-CoA (R00829, EC 2.3.1.16). Catalysed by acetyl-CoA acyltransferase: MARGE09_P2276.
3-Hydroxypimeloyl-CoA => 3-Oxopimeloyl-CoA. 3-Hydroxypimeloyl-CoA + NAD+ <=> 3-Oxopimeloyl-CoA + NADH + H+ (R05305, EC 1.1.1.35). Catalysed by 3-hydroxyacyl-CoA dehydrogenase / enoyl-CoA hydratase / 3-hydroxybutyryl-CoA epimerase / enoyl-CoA isomerase: MARGE09_P2275.
3-Oxopimeloyl-CoA => Glutaryl-CoA. 3-Oxopimeloyl-CoA + CoA <=> Glutaryl-CoA + Acetyl-CoA (R05586, EC 2.3.1.16). Catalysed by acetyl-CoA acyltransferase: MARGE09_P2276.
Crotonoyl-CoA => (S)-3-Hydroxybutanoyl-CoA. (S)-3-Hydroxybutanoyl-CoA <=> Crotonoyl-CoA + H2O (R03026, EC 4.2.1.17). Catalysed by 3-hydroxyacyl-CoA dehydrogenase / enoyl-CoA hydratase / 3-hydroxybutyryl-CoA epimerase / enoyl-CoA isomerase: MARGE09_P2275.
Acetoacetyl-CoA => Acetyl-CoA. 2 Acetyl-CoA <=> CoA + Acetoacetyl-CoA (R00238, EC 2.3.1.16, 2.3.1.9). Catalysed by acetyl-CoA C-acetyltransferase: MARGE09_P0661, MARGE09_P0961; acetyl-CoA acyltransferase: MARGE09_P2276.
Glutaconyl-1-CoA => Crotonoyl-CoA. Glutaconyl-1-CoA <=> Crotonoyl-CoA + CO2 (R03028, EC 1.3.8.6, 7.2.4.5). Catalysed by carboxybiotin decarboxylase: MARGE09_P3405.
